ATP-driven transport in Tropicimonas isoalkanivorans DSM 19548
Subsystem of EMBL GEMs Tropicimonas isoalkanivorans DSM 19548, a genome-scale metabolic model of Tropicimonas isoalkanivorans DSM 19548. It holds 3 reactions and 9 genes.
The model file names no subsystems; reactions are grouped by the subsystem or pathway that their identifiers have in BiGG, VMH, KEGG or MetaCyc, so a group may be only a fragment of its pathway.

- ATP [cytosol] + H2O [cytosol] + L-Arginine [extracellular space] → ADP [cytosol] + L-Arginine [cytosol] + H+ [cytosol] + Phosphate [cytosol]. L-arginine transport via ABC system (EC 3.6.3.21), encoded by WP_093360724.1 and WP_093360725.1 and WP_093360726.1 and WP_093360816.1.
- ATP [cytosol] + H2O [cytosol] + L-Lysine [extracellular space] → ADP [cytosol] + H+ [cytosol] + L-Lysine [cytosol] + Phosphate [cytosol]. L-lysine transport via ABC system (EC 3.6.3.21), encoded by WP_093360724.1 and WP_093360725.1 and WP_093360726.1 and WP_093360816.1.
- ATP [cytosol] + H2O [cytosol] + L-Threonine [extracellular space] → ADP [cytosol] + H+ [cytosol] + Phosphate [cytosol] + L-Threonine [cytosol]. L-threonine transport via ABC system, encoded by WP_093358381.1 and WP_093359636.1 and WP_093360105.1 and WP_093360106.1 and WP_093360108.1.